Pentose and glucuronate interconversions - Photorhabdus thracensis
KEGG pathway ptt00040
Organism: Photorhabdus thracensis (Prokaryotes > Bacteria > Enterobacteria > Photorhabdus)
Genes are placed on KEGG's reference pathway by orthology. The organism may not use every step.
Class: Metabolism > Carbohydrate metabolism

## Glucuronate degradation, glucuronate => pyruvate + glyceraldehyde-3P (module M00061, complete in this genome)
1. D-Glucuronate <=> D-Fructuronate (R01482, EC 5.3.1.12). Catalysed by glucuronate isomerase: VY86_08840.
2. D-Fructuronate <=> D-Mannonate. D-Mannonate + NAD+ <=> D-Fructuronate + NADH + H+ (R02454, EC 1.1.1.57). Catalysed by fructuronate reductase: VY86_08835.
3. D-Mannonate <=> 2-Dehydro-3-deoxy-D-gluconate. D-Mannonate <=> 2-Dehydro-3-deoxy-D-gluconate + H2O (R05606, EC 4.2.1.8). Catalysed by mannonate dehydratase: VY86_08810.
4. 2-Dehydro-3-deoxy-D-gluconate <=> 2-Dehydro-3-deoxy-6-phospho-D-gluconate. ATP + 2-Dehydro-3-deoxy-D-gluconate <=> ADP + 2-Dehydro-3-deoxy-6-phospho-D-gluconate (R01541, EC 2.7.1.45). Catalysed by 2-dehydro-3-deoxygluconokinase: VY86_08845.
5. 2-Dehydro-3-deoxy-6-phospho-D-gluconate <=> Pyruvate + D-Glyceraldehyde 3-phosphate. 2-Dehydro-3-deoxy-6-phospho-D-gluconate <=> D-Glyceraldehyde 3-phosphate + Pyruvate (R05605, EC 4.1.2.14). Catalysed by 2-dehydro-3-deoxyphosphogluconate aldolase / (4S)-4-hydroxy-2-oxoglutarate aldolase: VY86_08850.

## Further reactions
- UDP-glucose <=> UDP-glucuronate. UDP-glucose + H2O + 2 NAD+ <=> UDP-glucuronate + 2 NADH + 2 H+ (R00286, EC 1.1.1.22). Catalysed by UDPglucose 6-dehydrogenase: VY86_18935.
- Xylitol <=> D-Xylulose. Xylitol + NAD+ <=> D-Xylulose + NADH + H+ (R01896, EC 1.1.1.14). Catalysed by L-iditol 2-dehydrogenase: VY86_05755.
- D-Glucose 1-phosphate => UDP-glucose. UTP + D-Glucose 1-phosphate <=> Diphosphate + UDP-glucose (R00289, EC 2.7.7.9). Catalysed by UTP--glucose-1-phosphate uridylyltransferase: VY86_18930.
- D-Galacturonate <=> D-Tagaturonate (R01983, EC 5.3.1.12). Catalysed by glucuronate isomerase: VY86_08840.
- 2,5-Dioxopentanoate => 2-Oxoglutarate. 2,5-Dioxopentanoate + NADP+ + H2O <=> 2-Oxoglutarate + NADPH + H+ (R00264, EC 1.2.1.26). Catalysed by 2,5-dioxopentanoate dehydrogenase: VY86_20735.
- D-Ribulose 5-phosphate <=> D-Xylulose 5-phosphate (R01529, EC 5.1.3.1). Catalysed by ribulose-phosphate 3-epimerase: VY86_08330.
- D-Ribulose <=> D-Ribulose 5-phosphate. ATP + D-Ribulose <=> ADP + D-Ribulose 5-phosphate (R01526, EC 2.7.1.47). Catalysed by D-ribulokinase: VY86_02165.

## Modules complete in this genome
- Glucuronate degradation, glucuronate => pyruvate + glyceraldehyde-3P (M00061)
